External stimuli response > light > UV-A/blue light > cryptochrome-mediated photoperception > transcriptional regulator (CIB)
Populus trichocarpa, MapMan bin assignment (PLAZA 5.0)

Identifier: 26.1.2.1.2
Parent bin: External stimuli response > light > UV-A/blue light > cryptochrome-mediated photoperception

Genes assigned to this bin (26):
LOC7457571, LOC7456372, LOC18105544, LOC7473193, LOC7462032, LOC7474855, LOC7473229, LOC7496539, LOC7485941, LOC7488588, LOC7460787, LOC18099855, LOC7472635, LOC7483457, LOC18099267, LOC18096237, LOC7468956, LOC7454592, LOC7456825, LOC7493520, LOC7461224, LOC18099489, LOC7471175, LOC7489769, LOC7482233,
LOC18094494
